Organism: Beta vulgaris
Source: MapMan bin assignment (PLAZA 5.0)

RDNA chromatin factor (1):
EL10Ac9g22941

RDNA transcriptional regulator (2):
EL10Ac2g02594 EL10As14g24084

RDNA transcriptional regulator (1):
EL10Ac5g10556

MapMan bin: Protein biosynthesis > ribosome biogenesis > rRNA biosynthesis > rRNA transcription
Identifier: 17.1.1.1
Parent bin: Protein biosynthesis > ribosome biogenesis > rRNA biosynthesis
Child terms with annotated genes: Protein biosynthesis > ribosome biogenesis > rRNA biosynthesis > rRNA transcription > rDNA chromatin transcription factor (NCL) (1); Protein biosynthesis > ribosome biogenesis > rRNA biosynthesis > rRNA transcription > rDNA transcriptional regulator (NOF1) (2); Protein biosynthesis > ribosome biogenesis > rRNA biosynthesis > rRNA transcription > rDNA transcriptional regulator (MAS2) (1)
